Organism: Hallerella succinigenes. Proteins placed by automatic annotation (unreviewed entries).

Member: tRNA (guanine(46)-N(7))-methyltransferase (EC 2.1.1.33). Genes: trmB (BGX16_2752, A0A2M9AAK1)
  guanosine(46) in tRNA + S-adenosyl-L-methionine = N(7)-methylguanosine(46) in tRNA + S-adenosyl-L-homocysteine [RHEA:42708]

Pathway: N(7)-methylguanine-tRNA biosynthesis (trna modification) in Hallerella succinigenes.
